GDP-L-fucose biosynthesis via de novo pathway in Ceratobasidium theobromae

Class: Nucleotide-sugar biosynthesis. Proteins placed by automatic annotation (unreviewed entries).

Other members. Genes: CTheo_6907 (A0A5N5QD32)
